KBase model GCF_000015005.1: Lysine biosynthesis
Organism: Mycolicibacterium smegmatis MC2 155
8 reactions and 6 genes.
The model file names no subsystems; reactions are grouped by the subsystem or pathway that their identifiers have in BiGG, VMH, KEGG or MetaCyc, so a group may be only a fragment of its pathway.

1. rxn03012 (rxn03012_c0), EC 3.5.99.-
   L-2-Amino-6-oxopimelate -> H2O + H+ + tetrahydrodipicolinate  (cytosol)

2. Succinyl-CoA:2,3,4,5-tetrahydropyridine-2,6-dicarboxylate N-succinyltransferase (rxn03031_c0), EC 2.3.1.117
   CoA + N-Succinyl-L-2-amino-6-oxopimelate -> H2O + Succinyl-CoA + tetrahydrodipicolinate  (cytosol)
   Genes: MSMEG_5104

3. N-Succinyl-LL-2,6-diaminoheptanedioate amidohydrolase (rxn01973_c0), EC 3.5.1.18
   H2O + N-Succinyl-L-2,6-diaminopimelate <-> Succinate + LL-2,6-Diaminopimelate  (cytosol)
   Genes: MSMEG_5103

4. LL-2,6-Diaminoheptanedioate 2-epimerase (rxn01974_c0), EC 5.1.1.7
   LL-2,6-Diaminopimelate <-> meso-2,6-Diaminopimelate  (cytosol)
   Genes: MSMEG_2735

5. UDP-N-acetylmuramoyl-L-alanyl-D-glutamate:(L)-meso-2,6-diaminoheptanedioate gamma-ligase (ADP-forming) (rxn02011_c0), EC 6.3.2.13
   ATP + meso-2,6-Diaminopimelate + UDP-N-acetylmuramoyl-L-alanyl-D-glutamate -> ADP + Phosphate + H+ + UDP-N-acetylmuramoyl-L-alanyl-D-gamma-glutamyl-meso-2-6-diaminopimelate  (cytosol)
   Genes: MSMEG_4232

6. UDP-N-acetylmuramoyl-L-alanyl-D-glutamyl-meso-2,6-diaminoheptanedioate:D-alanyl-D-alanine ligase(ADP-forming) (rxn03164_c0), EC 6.3.2.10, 6.3.2.15
   ATP + Ala-Ala + UDP-N-acetylmuramoyl-L-alanyl-D-gamma-glutamyl-meso-2-6-diaminopimelate -> ADP + Phosphate + H+ + UDP-N-acetylmuramoyl-L-alanyl-D-glutamyl-6-carboxy-L-lysyl-D-alanyl- D-alanine  (cytosol)

7. meso-2,6-diaminoheptanedioate carboxy-lyase (L-lysine-forming) (rxn00313_c0), EC 4.1.1.20
   H+ + meso-2,6-Diaminopimelate -> CO2 + L-Lysine  (cytosol)
   Genes: MSMEG_5389 and MSMEG_4958

8. 2,3,4,5-Tetrahydrodipicolinate:NADP+ oxidoreductase (rxn02929_c0), EC 1.3.1.26
   NADPH + H+ + Dihydrodipicolinate -> NADP + tetrahydrodipicolinate  (cytosol)

Genes: MSMEG_2735, MSMEG_4232, MSMEG_5389, MSMEG_4958, MSMEG_5104, MSMEG_5103